ecModel_batch_improved (Yeast-Species-GEMs, ec_Eremothecium_sinecaudum_GEM): Longevity regulating pathway - multiple species
Organism: Eremothecium sinecaudum
7 reactions and 6 genes.

1. adenylate cyclase (r_0147), EC 4.6.1.1
   ATP => 3',5'-cyclic AMP + diphosphate  (cytoplasm)
   Genes: A0A0X8HWJ3_9SACH

2. catalase (No1) (r_0256No1)
   2 hydrogen peroxide [peroxisome] + 2.2222e-09 prot_A0A0X8HW29 [cytoplasm] => 2 H2O [peroxisome] + oxygen [peroxisome]
   Genes: A0A0X8HW29_9SACH

3. NAD nucleosidase nuclear (arm) (arm_r_0767)
   H2O + NAD => pmet_r_0767  (nucleus)
   Genes: AW171_hschr2871 [A0A109UWX0_9SACH] or A0A109UXC5_9SACH or A0A109V094_9SACH or A0A109V057_9SACH

4. NAD nucleosidase nuclear (No1) (r_0767No1)
   pmet_r_0767 [nucleus] + 2.0129e-05 prot_A0A109UWX0 [cytoplasm] => ADP-ribose [nucleus] + H+ [nucleus] + nicotinamide [nucleus]
   Genes: AW171_hschr2871 [A0A109UWX0_9SACH]

5. NAD nucleosidase nuclear (No2) (r_0767No2)
   pmet_r_0767 [nucleus] + 2.0129e-05 prot_A0A109UXC5 [cytoplasm] => ADP-ribose [nucleus] + H+ [nucleus] + nicotinamide [nucleus]
   Genes: A0A109UXC5_9SACH

6. NAD nucleosidase nuclear (No3) (r_0767No3)
   pmet_r_0767 [nucleus] + 2.0129e-05 prot_A0A109V094 [cytoplasm] => ADP-ribose [nucleus] + H+ [nucleus] + nicotinamide [nucleus]
   Genes: A0A109V094_9SACH

7. NAD nucleosidase nuclear (No4) (r_0767No4)
   pmet_r_0767 [nucleus] + 2.0129e-05 prot_A0A109V057 [cytoplasm] => ADP-ribose [nucleus] + H+ [nucleus] + nicotinamide [nucleus]
   Genes: A0A109V057_9SACH

Genes: A0A0X8HWJ3_9SACH, A0A0X8HW29_9SACH, AW171_hschr2871, A0A109UXC5_9SACH, A0A109V094_9SACH, A0A109V057_9SACH